Exopolysaccharide biosynthesis - Gemmatirosa kalamazoonensis
KEGG pathway gba00543
Organism: Gemmatirosa kalamazoonensis (Prokaryotes > Bacteria > Gemmatimonadota > Gemmatirosa)
Derived from the reference map by orthology, which does not show that the pathway is active here.
Class: Metabolism > Glycan biosynthesis and metabolism

[Genes]
  J421_1701: membrane bound O-acyl transferase MBOAT family protein [K19294]
